# Carbohydrate metabolism > nucleotide sugar biosynthesis > GDP-D-mannose biosynthesis > GDP-D-mannose pyrophosphorylase (VTC1)

Organism: Vaccinium macrocarpon
Source: MapMan bin assignment (PLAZA 5.0)

Genes assigned to this bin (1):
- vmacro10214

Identifier: 3.13.1.1
Parent bin: Carbohydrate metabolism > nucleotide sugar biosynthesis > GDP-D-mannose biosynthesis
